Receptor: DSC1
Organism: Macaca mulatta

Ligands in cell-cell communication lists:
DSG1: listed by ConnectomeDB2025; inferred from the human pair; PMID 27298358
DSG2: listed by ConnectomeDB2025; inferred from the human pair; PMID 27298358
DSG3: listed by ConnectomeDB2025; inferred from the human pair; PMID 27298358
DSG4: listed by ConnectomeDB2025; inferred from the human pair; PMID 27298358